One subsystem of EMBL GEMs Marinitoga piezophila KA3, a genome-scale metabolic model of Marinitoga piezophila KA3: 60 reactions and 57 genes.
The model file names no subsystems; reactions are grouped by the subsystem or pathway that their identifiers have in BiGG, VMH, KEGG or MetaCyc, so a group may be only a fragment of its pathway.

1. Alpha-amylase
   1,4-alpha-D-glucan -> Maltohexaose  (cytosol)
   Genes: WP_083635704.1

2. Maltodextrin glucosidase (maltohexaose), EC 3.2.1.20
   H2O + Maltohexaose -> D-Glucose + Maltopentaose  (cytosol)
   Genes: WP_014296246.1 or WP_014297236.1

3. Maltodextrin glucosidase (maltopentaose), EC 3.2.1.74
   H2O + Maltopentaose -> D-Glucose + Maltotetraose  (cytosol)
   Genes: WP_014296246.1 or WP_014297236.1

4. Maltodextrin glucosidase (maltotetraose)
   H2O + Maltotetraose -> D-Glucose + Maltotriose  (cytosol)
   Genes: WP_014296246.1 or WP_014297236.1

5. Maltodextrin glucosidase (maltotriose), EC 3.2.1.20
   H2O + Maltotriose -> D-Glucose + Maltose  (cytosol)
   Genes: WP_014296246.1 or WP_014297236.1

6. Maltose trehalose isomerase, EC 5.4.99.16
   Trehalose <-> Maltose  (cytosol)
   Genes: WP_014296275.1 or WP_014296326.1

7. Acetyl-CoA:acetoacetyl-CoA transferase, EC 2.8.3.8
   Acetoacetate + Acetyl-CoA -> Acetoacetyl-CoA + Acetate  (cytosol)
   Genes: WP_014295988.1 and WP_014295989.1

8. N-acetylmuramate 6-phosphate hydrolase, EC 4.2.1.126
   N-acetylmuramate 6-phosphate + H2O -> N-Acetyl-D-glucosamine 6-phosphate + D-Lactate  (cytosol)

9. N-acetylglucosamine-6-phosphate deacetylase, EC 3.5.1.25
   N-Acetyl-D-glucosamine 6-phosphate + H2O -> Acetate + D-Glucosamine 6-phosphate  (cytosol)
   Genes: WP_014296761.1

10. Glucosamine-6-phosphate deaminase, EC 3.5.99.6
   D-Glucosamine 6-phosphate + H2O -> D-Fructose 6-phosphate + Ammonium  (cytosol)
   Genes: WP_014296501.1

11. Mannose-6-phosphate isomerase, EC 5.3.1.8
   D-Mannose 6-phosphate <-> D-Fructose 6-phosphate  (cytosol)
   Genes: WP_014296664.1 or WP_014296730.1 or WP_014297183.1

12. N-acetylmannosamine 6-phosphate epimerase, EC 5.1.3.9
   N-Acetyl-D-mannosamine 6-phosphate <-> N-Acetyl-D-glucosamine 6-phosphate  (cytosol)

13. Alcohol dehydrogenase (glycerol), EC 1.1.1.72
   D-Glyceraldehyde + H+ + NADH <-> Glycerol + NAD+  (cytosol)
   Genes: WP_014295980.1 and WP_014296548.1

14. Glycerol kinase, EC 2.7.1.30
   ATP + Glycerol -> ADP + Glycerol 3-phosphate + H+  (cytosol)
   Genes: WP_014295987.1

15. Glycerol-3-phosphate dehydrogenase (NADP), EC 1.1.1.94
   Glycerol 3-phosphate + NADP+ <-> Dihydroxyacetone phosphate + H+ + NADPH  (cytosol)
   Genes: WP_014296334.1

16. Tagatose-bisphosphate aldolase, EC 4.1.2.40
   D-Tagatose 1,6-biphosphate <-> Dihydroxyacetone phosphate + Glyceraldehyde 3-phosphate  (cytosol)

17. Glycerol-3-phosphatase, EC 3.1.3.21
   Glycerol 3-phosphate + H2O -> Glycerol + Phosphate  (cytosol)
   Genes: WP_083635605.1

18. Allantoate amidohydrolase, EC 3.5.3.9
   Allantoate + 2 H+ + 2 H2O -> CO2 + 2 Ammonium + (-)-Ureidoglycolate  (cytosol)

19. N-acetyl-D-mannosamine kinase, EC 2.7.1.60
   N-Acetyl-D-mannosamine + ATP -> N-Acetyl-D-mannosamine 6-phosphate + ADP + H+  (cytosol)

20. L-fucose isomerase, EC 5.3.1.3
   D Arabinose <-> D-Ribulose  (cytosol)
   Genes: WP_014295766.1

21. L-arabinose isomerase, EC 5.3.1.4
   L-Arabinose <-> L-Ribulose  (cytosol)

22. L-ribulokinase (L-ribulose), EC 2.7.1.16
   ATP + L-Ribulose -> ADP + H+ + L-Ribulose 5-phosphate  (cytosol)

23. L-ribulose-phosphate 4-epimerase, EC 5.1.3.4
   L-Ribulose 5-phosphate <-> D-Xylulose 5-phosphate  (cytosol)
   Genes: WP_083635696.1

24. Arginine deiminase, EC 3.5.3.6
   L-Arginine + H2O -> L-Citrulline + Ammonium  (cytosol)
   Genes: WP_014297135.1

25. 6-phospho-beta-glucosidase
   H2O + 6pgg c -> D-Glucose 6-phosphate + D-Glucose  (cytosol)
   Genes: WP_083825925.1

26. Phosphoglucomutase, EC 5.4.2.5
   D-Glucose 1-phosphate <-> D-Glucose 6-phosphate  (cytosol)
   Genes: WP_014297461.1

27. Acetyl-CoA:butyrate-CoA transferase, EC 2.8.3.8
   Acetyl-CoA + Butyrate (n-C4:0) -> Acetate + Butanoyl-CoA  (cytosol)
   Genes: WP_014295988.1 and WP_014295989.1

28. Fatty acid oxidation (Butanoyl-CoA )
   Butanoyl-CoA + FAD + H2O + NAD+ -> Acetoacetyl-CoA + FADH2 + H+ + NADH  (cytosol)

29. 3,5-cyclic-nucleotide phosphodiesterase
   H2O + Cyclic diguanosine monophosphate -> H+ + 5-Phosphoguanylyl(3->5)guanosine  (cytosol)
   Genes: WP_014295599.1 or WP_014296100.1 or WP_014296180.1 or WP_014296559.1 or WP_014296894.1 or WP_014296923.1 or WP_014297149.1 or WP_041638557.1 or WP_083635635.1

30. Cytidine hydrolase, EC 3.2.2.8
   Cytidine + H2O -> Cytosine + D-Ribose  (cytosol)
   Genes: WP_014296858.1

31. Ribokinase, EC 2.7.1.15
   ATP + D-Ribose -> ADP + H+ + Alpha-D-Ribose 5-phosphate  (cytosol)
   Genes: WP_014296185.1 or WP_014297516.1

32. Ribose 5-phosphate phosphatase
   H2O + Alpha-D-Ribose 5-phosphate -> Phosphate + D-Ribose  (cytosol)
   Genes: WP_083635605.1

33. Deoxyribokinase, EC 2.7.1.15
   ATP + Deoxyribose -> 2-Deoxy-D-ribose 5-phosphate + ADP + H+  (cytosol)
   Genes: WP_014296185.1 or WP_014297516.1

34. Deoxyribose-phosphate aldolase, EC 4.1.2.4
   2-Deoxy-D-ribose 5-phosphate -> Acetaldehyde + Glyceraldehyde 3-phosphate  (cytosol)
   Genes: WP_014296785.1

35. Beta-fructofuranosidase, EC 3.2.1.26
   H2O + Sucrose 6-phosphate -> D-Fructose + D-Glucose 6-phosphate  (cytosol)

36. Hexokinase (D-fructose:ATP), EC 2.7.1.4
   ATP + D-Fructose -> ADP + D-Fructose 6-phosphate + H+  (cytosol)

37. Fructose-1-phosphate kinase, EC 2.7.1.56
   ATP + D-Fructose 1-phosphate -> ADP + D-Fructose 1,6-bisphosphate + H+  (cytosol)
   Genes: WP_014295784.1 or WP_014295887.1

38. A-galactosidase (melibiose), EC 3.2.1.22
   H2O + Melibiose -> D-Galactose + D-Glucose  (cytosol)
   Genes: WP_014296246.1 or WP_083635713.1

39. Galactokinase, EC 2.7.1.6
   ATP + D-Galactose <-> ADP + Alpha-D-Galactose 1-phosphate + H+  (cytosol)
   Genes: WP_041639164.1

40. UDPglucose--hexose-1-phosphate uridylyltransferase, EC 2.7.7.12
   Alpha-D-Galactose 1-phosphate + UDPglucose <-> D-Glucose 1-phosphate + UDPgalactose  (cytosol)

41. UDPglucose 4-epimerase, EC 5.1.3.2
   UDPglucose <-> UDPgalactose  (cytosol)
   Genes: WP_014296731.1 or WP_014296738.1

42. 3-hydroxyadipyl-CoA dehydrogenase (NAD+), EC 1.1.1.35
   (3S)-3-Hydroxyadipyl-CoA + NAD+ <-> H+ + NADH + 3-Oxoadipyl-CoA  (cytosol)

43. Hydroxypyruvate reductase (NADH), EC 1.1.1.81
   H+ + Hydroxypyruvate + NADH -> (R)-Glycerate + NAD+  (cytosol)
   Genes: WP_014296062.1 or WP_014297488.1

44. Acetyl-CoA:hexanoate-CoA transferase, EC 2.8.3.8
   Acetyl-CoA + Hexanoate (n-C6:0) -> Acetate + Hexanoyl-CoA (n-C6:0CoA)  (cytosol)
   Genes: WP_014295988.1 and WP_014295989.1

45. Ketoinositol reductase
   Myo-Inositol + NADP+ <-> H+ + NADPH + 2-Inosose  (cytosol)
   Genes: WP_041638558.1

46. Maltodextrin glucosidase (maltoheptaose), EC 3.2.1.20
   H2O + Maltoheptaose -> D-Glucose + Maltohexaose  (cytosol)
   Genes: WP_014296246.1 or WP_014297236.1

47. Methylmalonyl-CoA mutase, EC 5.4.99.2
   Succinyl-CoA -> (R)-Methylmalonyl-CoA  (cytosol)
   Genes: WP_014297308.1 and WP_014297309.1

48. Methylmalonyl-CoA epimerase, EC 5.1.99.1
   (R)-Methylmalonyl-CoA <-> (S)-Methylmalonyl-CoA  (cytosol)
   Genes: WP_041638618.1

49. Methylmalonyl-CoA decarboxylase, EC 4.1.1.9
   H+ + (S)-Methylmalonyl-CoA -> CO2 + Propanoyl-CoA  (cytosol)

50. Pyruvate synthase
   2-Oxobutanoate + CoA + Ferredoxin (oxidized form 4:2) <-> CO2 + H+ + Propanoyl-CoA + Ferredoxin (reduced form 4:2)  (cytosol)
   Genes: WP_014295683.1 and WP_014295684.1 and WP_014295685.1 and WP_014295686.1

51. 4-methyl-2-oxopentaoate dehydrogenase (ferredoxin)
   4-Methyl-2-oxopentanoate + CoA + Ferredoxin (oxidized form 4:2) <-> CO2 + H+ + Isovaleryl-CoA + Ferredoxin (reduced form 4:2)  (cytosol)
   Genes: WP_014295683.1 and WP_014295684.1 and WP_014295685.1 and WP_014295686.1

52. 3-methyl-2-oxobutanoate dehydrogenase (ferredoxin)
   3-Methyl-2-oxobutanoate + CoA + Ferredoxin (oxidized form 4:2) <-> CO2 + H+ + Isobutyryl-CoA + Ferredoxin (reduced form 4:2)  (cytosol)
   Genes: WP_014295683.1 and WP_014295684.1 and WP_014295685.1 and WP_014295686.1

53. 3-methyl-2-oxopentanoate dehydrogenase (ferredoxin)
   (S)-3-Methyl-2-oxopentanoate + CoA + Ferredoxin (oxidized form 4:2) <-> CO2 + H+ + 2-Methylbutanoyl-CoA + Ferredoxin (reduced form 4:2)  (cytosol)
   Genes: WP_014295683.1 and WP_014295684.1 and WP_014295685.1 and WP_014295686.1

54. Phosphofructokinase, EC 2.7.1.56
   ATP + D-Tagatose 6-phosphate -> ADP + H+ + D-Tagatose 1,6-biphosphate  (cytosol)
   Genes: WP_014296156.1 or WP_014297233.1

55. Phosphoglycolate phosphatase, EC 3.1.3.18
   2-Phosphoglycolate + H2O -> Glycolate + Phosphate  (cytosol)
   Genes: WP_014296525.1 or WP_014296870.1

56. Phosphomannomutase, EC 5.4.2.8
   D-Mannose 1-phosphate <-> D-Mannose 6-phosphate  (cytosol)
   Genes: WP_014296089.1 or WP_014296709.1

57. Mannose 6-phosphate phosphatase
   H2O + D-Mannose 6-phosphate -> D-Mannose + Phosphate  (cytosol)
   Genes: WP_083635605.1

58. Hexokinase (D-mannose:ATP), EC 2.7.1.7
   ATP + D-Mannose -> ADP + H+ + D-Mannose 6-phosphate  (cytosol)

59. Alpha,alpha-trehalase, EC 3.2.1.28
   H2O + Trehalose -> 2 D-Glucose  (cytosol)

60. Uridine hydrolase, EC 3.2.2.3
   H2O + Uridine -> D-Ribose + Uracil  (cytosol)
   Genes: WP_014296858.1

Subsystem: Alternate Carbon Metabolism